Carbohydrate-active enzymes of one genome, by CAZy family (locus or protein name [GenBank protein]).
Glycoside Hydrolases (GH) in 18 proteins; GlycosylTransferases (GT) in 17 proteins; Carbohydrate Esterases (CE) in 4 proteins; Carbohydrate-Binding Modules (CBM) in 5 proteins

GH2
  KQ693_12140 [UZX15357.1]
  KQ693_12150 [UZX15359.1]
GH3
  KQ693_08370 [UZX14643.1]
GH13
  KQ693_01700 [UZX15785.1]
  KQ693_12300 [UZX15384.1]
  KQ693_12285 (TreS) [UZX15381.1]
  KQ693_00870 [UZX15628.1]
GH15
  KQ693_08605 [UZX14687.1]
GH23
  KQ693_00075 [UZX15484.1]
GH31
  KQ693_12145 [UZX15358.1]
GH36
  KQ693_12130 [UZX15356.1]
GH57
  KQ693_03585 [UZX16123.1]
GH77
  KQ693_06955 (MalQ) [UZX14380.1]
GH130
  KQ693_08995 [UZX14761.1]
GH176
  KQ693_08970 [UZX14756.1]
GHnc
  KQ693_04775 [UZX16343.1]
GT2
  KQ693_09705 [UZX14896.1]
  KQ693_06745 [UZX14340.1]
  KQ693_11140 [UZX15164.1]
  KQ693_12500 [UZX15420.1]
GT4
  KQ693_09700 [UZX14895.1]
  KQ693_06740 [UZX14339.1]
  KQ693_07940 (BshA) [UZX14563.1]
  KQ693_06735 [UZX14338.1]
  KQ693_12275 (fragment) [UZX16781.1]
GT5
  KQ693_04710 [UZX16334.1]
GT20
  KQ693_12295 [UZX15383.1]
GT26
  KQ693_05975 [UZX16577.1]
GT28
  KQ693_10515 [UZX15048.1]
GT35
  KQ693_10770 (GlgP) [UZX15096.1]
GT51
  KQ693_10825 [UZX15106.1]
GT119
  KQ693_10510 [UZX15047.1]
  KQ693_06655 (RodA) [UZX16705.1]
CE4
  KQ693_09715 [UZX14898.1]
  KQ693_08520 [UZX14673.1]
CE9
  KQ693_08345 (NagA) [UZX14638.1]
CE14
  KQ693_07145 (Bshb1) [UZX14415.1]
CBM48+GH13
  KQ693_08435 [UZX14656.1]
CBM50
  KQ693_05090 [UZX16404.1]
CBM50+CBM50
  KQ693_03620 [UZX16129.1]
CBM50+CBM50+CBM50
  KQ693_11030 [UZX15145.1]
CBM50+GHnc
  KQ693_11060 [UZX15150.1]

Name of this entry: Thermus sp. PS18.